Cellular respiration > oxidative phosphorylation > NADH dehydrogenase complex > module P (proton translocation) > component ND4L/NQO11
Solanum lycopersicum, MapMan bin assignment (MapMan store resource 539)

Identifier: 2.4.1.3.5
Parent bin: Cellular respiration > oxidative phosphorylation > NADH dehydrogenase complex > module P (proton translocation)

Genes assigned to this bin (1):
- yp_009430448.1
